Pathway: Carbon fixation in photosynthetic organisms - Providencia vermicola
KEGG pathway pvc00710
Organism: Providencia vermicola (Prokaryotes > Bacteria > Enterobacteria > Providencia)
The steps and any description are KEGG's general ones. This genome's genes are matched to them by orthology.
Class: Metabolism > Energy metabolism

CAM (Crassulacean acid metabolism), dark (module M00168, complete in this genome)
1) Phosphoenolpyruvate + CO2 => Oxaloacetate. Orthophosphate + Oxaloacetate <=> H2O + Phosphoenolpyruvate + CO2 (R00345, EC 4.1.1.31). Catalysed by phosphoenolpyruvate carboxylase: ppc (G3341_18860).
2) Oxaloacetate => (S)-Malate. (S)-Malate + NAD+ <=> Oxaloacetate + NADH + H+ (R00342, EC 1.1.1.37). Catalysed by malate dehydrogenase: mdh (G3341_17825).

Reductive pentose phosphate cycle (Calvin cycle) (module M00165, partly present)
1) CO2 + D-Ribulose 1,5-bisphosphate => 3-Phospho-D-glycerate. Reaction R00024. No gene is listed for this step.
2) 3-Phospho-D-glycerate => 3-Phospho-D-glyceroyl phosphate. ATP + 3-Phospho-D-glycerate <=> ADP + 3-Phospho-D-glyceroyl phosphate (R01512, EC 2.7.2.3). Catalysed by phosphoglycerate kinase: pgk (G3341_03740).
3) 3-Phospho-D-glyceroyl phosphate => D-Glyceraldehyde 3-phosphate. D-Glyceraldehyde 3-phosphate + Orthophosphate + NAD+ <=> 3-Phospho-D-glyceroyl phosphate + NADH + H+ (R01061, EC 1.2.1.12). Catalysed by glyceraldehyde 3-phosphate dehydrogenase (phosphorylating): gapA (G3341_09750).
4) D-Glyceraldehyde 3-phosphate <=> Glycerone phosphate (R01015, EC 5.3.1.1). Catalysed by triosephosphate isomerase (TIM): tpiA (G3341_18995).
5) D-Glyceraldehyde 3-phosphate + Glycerone phosphate => D-Fructose 1,6-bisphosphate. D-Fructose 1,6-bisphosphate <=> Glycerone phosphate + D-Glyceraldehyde 3-phosphate (R01068, EC 4.1.2.13). Catalysed by fructose-bisphosphate aldolase, class II: fbaA (G3341_03745); fructose-bisphosphate aldolase, class I: fbaB (G3341_09255).
6) D-Fructose 1,6-bisphosphate => D-Fructose 6-phosphate. D-Fructose 1,6-bisphosphate + H2O <=> D-Fructose 6-phosphate + Orthophosphate (R00762, EC 3.1.3.11). Catalysed by fructose-1,6-bisphosphatase II: glpX (G3341_12785); fructose-1,6-bisphosphatase I: fbp (G3341_17840).
7) D-Fructose 6-phosphate + D-Glyceraldehyde 3-phosphate <=> D-Erythrose 4-phosphate + D-Xylulose 5-phosphate (R01067, EC 2.2.1.1). Catalysed by transketolase: tkt (G3341_03730).
8) D-Erythrose 4-phosphate + Glycerone phosphate => Sedoheptulose 1,7-bisphosphate. Sedoheptulose 1,7-bisphosphate <=> Glycerone phosphate + D-Erythrose 4-phosphate (R01829, EC 4.1.2.13). Catalysed by fructose-bisphosphate aldolase, class II: fbaA; fructose-bisphosphate aldolase, class I: fbaB.
9) From the product of step 7: D-Erythrose 4-phosphate + D-Fructose 6-phosphate => Sedoheptulose 7-phosphate + D-Glyceraldehyde 3-phosphate. Sedoheptulose 7-phosphate + D-Glyceraldehyde 3-phosphate <=> D-Erythrose 4-phosphate + D-Fructose 6-phosphate (R08575, EC 2.2.1.2). Catalysed by transaldolase: tal (G3341_03135).
10) From the product of step 8: Sedoheptulose 1,7-bisphosphate => Sedoheptulose 7-phosphate. Reaction R01845. No gene is listed for this step.
11) Sedoheptulose 7-phosphate + D-Glyceraldehyde 3-phosphate <=> D-Ribose 5-phosphate + D-Xylulose 5-phosphate (R01641, EC 2.2.1.1). Catalysed by transketolase: tkt.
12) D-Ribose 5-phosphate <=> D-Ribulose 5-phosphate (R01056, EC 5.3.1.6). Catalysed by ribose 5-phosphate isomerase A: rpiA (G3341_06180).
13) From the product of step 11: D-Xylulose 5-phosphate => D-Ribulose 5-phosphate. D-Ribulose 5-phosphate <=> D-Xylulose 5-phosphate (R01529, EC 5.1.3.1). Catalysed by ribulose-phosphate 3-epimerase: G3341_00370.
14) D-Ribulose 5-phosphate => D-Ribulose 1,5-bisphosphate. ATP + D-Ribulose 5-phosphate <=> ADP + D-Ribulose 1,5-bisphosphate (R01523, EC 2.7.1.19). Catalysed by phosphoribulokinase: G3341_01565.

Further reactions
  Oxaloacetate => Phosphoenolpyruvate. ATP + Oxaloacetate <=> ADP + Phosphoenolpyruvate + CO2 (R00341, EC 4.1.1.49). Catalysed by phosphoenolpyruvate carboxykinase (ATP): pckA (G3341_00440).
  (S)-Malate <=> Pyruvate + CO2. (S)-Malate + NADP+ <=> Pyruvate + CO2 + NADPH + H+ (R00216, EC 1.1.1.40). Catalysed by malate dehydrogenase (oxaloacetate-decarboxylating)(NADP+): maeB (G3341_09475).

Modules complete in this genome
  CAM (Crassulacean acid metabolism), dark (M00168)
